Urea degradation in Paenirhodobacter enshiensis

Class: Nitrogen metabolism. Proteins placed by automatic annotation (unreviewed entries).

Sub-pathway: CO(2) and NH(3) from urea (urease route)
Step 1 of 1: urease (EC 3.5.1.5). Genes: ureC (CG50_03550, A0A086Y939), ureB (CG50_03555, A0A086Y940), ureA (CG50_03560, A0A086Y941)
  urea + 2 H2O + H(+) = hydrogencarbonate + 2 NH4(+) [RHEA:20557]
